LPS core biosynthesis in Afifella marina DSM 2698

Class: Bacterial outer membrane biogenesis. Proteins placed by automatic annotation (unreviewed entries).

Member: lipid IVA 3-deoxy-D-manno-octulosonic acid transferase (EC 2.4.99.12). Genes: SAMN03080610_00318 (A0A1G5M9C6)
  lipid IVA (E. coli) + CMP-3-deoxy-beta-D-manno-octulosonate = alpha-Kdo-(2->6)-lipid IVA (E. coli) + CMP + H(+) [RHEA:28066]
